Protein modification > phosphorylation > TKL protein kinase superfamily > RLCK-IX receptor-like protein kinase families > receptor-like protein kinase (RLCK-IXb)
Petunia axillaris, MapMan bin assignment (PLAZA 5.0)

Identifier: 18.4.1.39.2
Parent bin: Protein modification > phosphorylation > TKL protein kinase superfamily > RLCK-IX receptor-like protein kinase families

Genes assigned to this bin (15):
Peaxi162Scf00006g00333, Peaxi162Scf00020g00421, Peaxi162Scf00045g00159, Peaxi162Scf00045g01531, Peaxi162Scf00064g01822, Peaxi162Scf00072g00074, Peaxi162Scf00167g00725, Peaxi162Scf00207g01354, Peaxi162Scf00213g00946, Peaxi162Scf00271g00733, Peaxi162Scf00444g00436, Peaxi162Scf00474g00727, Peaxi162Scf00498g00431, Peaxi162Scf00832g00022, Peaxi162Scf00954g00224
